Organism: Mycobacterium riyadhense. Proteins placed by automatic annotation (unreviewed entries).

Sub-pathway: succinyl-CoA from 2-oxoglutarate (dehydrogenase route)
Step 1 of 1: dihydrolipoyllysine-residue succinyltransferase (EC 2.3.1.61); oxoglutarate dehydrogenase (succinyl-transferring) (EC 1.2.4.2); 2-hydroxy-3-oxoadipate synthase (EC 2.2.1.5); 2-oxoglutarate decarboxylase (EC 4.1.1.71). Genes: kgd (AWC22_16690, A0A1X2D0D0)
  N(6)-[(R)-dihydrolipoyl]-L-lysyl-[protein] + succinyl-CoA = N(6)-[(R)-S(8)-succinyldihydrolipoyl]-L-lysyl-[protein] + CoA [RHEA:15213]
  N(6)-[(R)-lipoyl]-L-lysyl-[protein] + 2-oxoglutarate + H(+) = N(6)-[(R)-S(8)-succinyldihydrolipoyl]-L-lysyl-[protein] + CO2 [RHEA:12188]
  glyoxylate + 2-oxoglutarate + H(+) = 2-hydroxy-3-oxoadipate + CO2 [RHEA:14341]
  2-oxoglutarate + H(+) = succinate semialdehyde + CO2 [RHEA:10524]

Sub-pathway: succinate from succinyl-CoA (ligase route)
Step 1 of 1: succinate--CoA ligase (ADP-forming) (EC 6.2.1.5); succinate--CoA ligase (GDP-forming) (EC 6.2.1.4). Genes: sucD (AWC22_05295, A0A1X2BBS5), sucC (AWC22_05290, A0A1X2BC41)
  succinate + ATP + CoA = succinyl-CoA + ADP + phosphate [RHEA:17661]
  GTP + succinate + CoA = succinyl-CoA + GDP + phosphate [RHEA:22120]

Sub-pathway: fumarate from succinate (eukaryal route)
Step 1 of 1: succinate dehydrogenase (EC 1.3.5.1). Genes: AWC22_21710 (A0A1X2CK25)
  a quinone + succinate = fumarate + a quinol [RHEA:40523]

Sub-pathway: (S)-malate from fumarate
Step 1 of 1: fumarate hydratase (EC 4.2.1.2). Genes: aspA (AWC22_06395, A0A1X2B3K8)
  (S)-malate = fumarate + H2O [RHEA:12460]

Sub-pathway: oxaloacetate from (S)-malate (quinone route)
Step 1 of 1: malate dehydrogenase (quinone) (EC 1.1.5.4). Genes: mqo (AWC22_06595, A0A1X2B1Q0)
  (S)-malate + a quinone = a quinol + oxaloacetate [RHEA:46012]

Sub-pathway: isocitrate from oxaloacetate
Step 1 of 2: citrate synthase (unknown stereospecificity) (EC 2.3.3.16); citrate (Si)-synthase (EC 2.3.3.1). Genes: AWC22_10835 (A0A1X2DEA1)
  oxaloacetate + acetyl-CoA + H2O = citrate + CoA + H(+) [RHEA:16845]
Step 1 of 2: citrate synthase (unknown stereospecificity) (EC 2.3.3.16); citrate (Si)-synthase (EC 2.3.3.1); 2-methylcitrate synthase (EC 2.3.3.5). Genes: AWC22_20560 (A0A1X2CPN3)
  oxaloacetate + acetyl-CoA + H2O = citrate + CoA + H(+) [RHEA:16845]
  propanoyl-CoA + oxaloacetate + H2O = (2S,3S)-2-methylcitrate + CoA + H(+) [RHEA:23780]
Step 2 of 2: aconitate hydratase (EC 4.2.1.3); 2-methylisocitrate dehydratase (EC 4.2.1.99). Genes: acnA (AWC22_27040, A0A1X2BW62)
  citrate = D-threo-isocitrate [RHEA:10336]
  (2S,3R)-3-hydroxybutane-1,2,3-tricarboxylate = 2-methyl-cis-aconitate + H2O [RHEA:17941]

Not placed at a step:
Other members. Genes: AWC22_10890 (A0A1X2DEQ6)

Pathway: tricarboxylic acid cycle (carbohydrate metabolism) in Mycobacterium riyadhense.
